Organism: Sphingobacterium yanglingense. Proteins placed by automatic annotation (unreviewed entries).

Sub-pathway: iminoaspartate from L-aspartate (oxidase route)
Step 1 of 1: L-aspartate oxidase (EC 1.4.3.16). Genes: CLV99_4668 (A0A4R6W4Z7)
  L-aspartate + O2 = iminosuccinate + H2O2 [RHEA:25876]

Sub-pathway: nicotinate D-ribonucleotide from nicotinate
Step 1 of 1: nicotinate phosphoribosyltransferase (EC 6.3.4.21). Genes: pncB (CLV99_0365, A0A4R6WPY3)
  5-phospho-alpha-D-ribose 1-diphosphate + nicotinate + ATP + H2O = nicotinate beta-D-ribonucleotide + ADP + phosphate + diphosphate [RHEA:36163]

Sub-pathway: quinolinate from iminoaspartate
Step 1 of 1: quinolinate synthase (EC 2.5.1.72). Genes: nadA (CLV99_4667, A0A4R6W4R6)
  iminosuccinate + dihydroxyacetone phosphate = quinolinate + phosphate + 2 H2O + H(+) [RHEA:25888]

Sub-pathway: nicotinate D-ribonucleotide from quinolinate
Step 1 of 1: nicotinate-nucleotide diphosphorylase (carboxylating) (EC 2.4.2.19). Genes: CLV99_1137 (A0A4R6WHJ7)
  nicotinate beta-D-ribonucleotide + CO2 + diphosphate = quinolinate + 5-phospho-alpha-D-ribose 1-diphosphate + 2 H(+) [RHEA:12733]

Sub-pathway: deamido-NAD(+) from nicotinate D-ribonucleotide
Step 1 of 1: nicotinate-nucleotide adenylyltransferase (EC 2.7.7.18). Genes: nadD (CLV99_4646, A0A4R6WB33)
  nicotinate beta-D-ribonucleotide + ATP + H(+) = deamido-NAD(+) + diphosphate [RHEA:22860]

Sub-pathway: NAD(+) from deamido-NAD(+) (L-Gln route)
Step 1 of 1: NAD(+) synthase (glutamine-hydrolyzing) (EC 6.3.5.1). Genes: nadE (CLV99_3443, A0A4R6WD87)
  deamido-NAD(+) + L-glutamine + ATP + H2O = L-glutamate + AMP + diphosphate + NAD(+) + H(+) [RHEA:24384]

Pathway: NAD(+) biosynthesis (cofactor biosynthesis) in Sphingobacterium yanglingense.
